Glycogen biosynthesis in Cronobacter sakazakii ATCC BAA-894

Class: Glycan biosynthesis. Proteins placed by automatic annotation (unreviewed entries).

Other members. Genes: glgB (ESA_04309, A7MGF1)
